Molybdopterin biosynthesis in Aquifex aeolicus VF5

Genome GCF_000008625.1 (Aquificota); 11 of 12 orthologous groups present.

- ModA, ABC-type molybdate transport system, periplasmic component (COG0725): AQ_RS06265 (WP_010881043.1, 240 aa)
- ModB, ABC-type molybdate transport system, permease component (COG4149): AQ_RS00375 (WP_010879995.1, 220 aa)
- MoaA, GTP 3',8-cyclase MoaA (COG2896; EC 4.1.99.22): AQ_RS08565 (WP_010881434.1, 320 aa)
  GTP + AH2 + S-adenosyl-L-methionine = (8S)-3',8-cyclo-7,8-dihydroguanosine 5'-triphosphate + 5'-deoxyadenosine + L-methionine + A + H(+)
- MoaC, Molybdenum cofactor biosynthesis enzyme MoaC (COG0315; EC 4.6.1.17): AQ_RS02150 (WP_010880308.1, 254 aa)
  (8S)-3',8-cyclo-7,8-dihydroguanosine 5'-triphosphate = cyclic pyranopterin phosphate + diphosphate
- MoaE, Molybdopterin synthase catalytic subunit MoaE (COG0314; EC 2.8.1.12): AQ_RS08560 (WP_164930820.1, 150 aa)
  2 [molybdopterin-synthase sulfur-carrier protein]-C-terminal-Gly-aminoethanethioate + cyclic pyranopterin phosphate + H2O = molybdopterin + 2 [molybdopterin-synthase sulfur-carrier protein]-C-terminal Gly-Gly + 2 H(+)
- MoaD, Molybdopterin synthase sulfur carrier subunit MoaD (COG1977; EC 2.8.1.12): AQ_RS02530 (WP_024015101.1, 91 aa), AQ_RS04340 (WP_010880693.1, 78 aa)
  2 [molybdopterin-synthase sulfur-carrier protein]-C-terminal-Gly-aminoethanethioate + cyclic pyranopterin phosphate + H2O = molybdopterin + 2 [molybdopterin-synthase sulfur-carrier protein]-C-terminal Gly-Gly + 2 H(+)
- MobA, Molybdopterin-guanine dinucleotide biosynthesis protein A (COG0746; EC 2.7.7.77): AQ_RS05575 (WP_243694521.1, 188 aa)
  Mo-molybdopterin + GTP + H(+) = Mo-molybdopterin guanine dinucleotide + diphosphate
- MobB, Molybdopterin-guanine dinucleotide biosynthesis adapter protein (COG1763): AQ_RS05190 (WP_010880847.1, 142 aa)
- ThiF, Molybdopterin biosynthesis adenylyltransferase (COG0476; EC 2.7.7.80): AQ_RS05205 (WP_010880850.1, 271 aa)
  [molybdopterin-synthase sulfur-carrier protein]-C-terminal Gly-Gly + ATP + H(+) = [molybdopterin-synthase sulfur-carrier protein]-C-terminal Gly-Gly-AMP + diphosphate
- MoeA, Molybdopterin Mo-transferase (COG0303; EC 2.10.1.1): AQ_RS00120 (WP_010879946.1, 402 aa)
  adenylyl-molybdopterin + molybdate = Mo-molybdopterin + AMP + H(+)
- MoaB, Molybdopterin adenylyltransferase MoaB/MogA (COG0521; EC 2.7.7.75): AQ_RS00240 (WP_010879970.1, 178 aa)
  molybdopterin + ATP + H(+) = adenylyl-molybdopterin + diphosphate
Not found in this genome: ModC (COG4148)
